NAD(+) biosynthesis in Tropilaelaps mercedesae

Class: Cofactor biosynthesis. Proteins placed by automatic annotation (unreviewed entries).

Sub-pathway: nicotinate D-ribonucleotide from nicotinate
Step 1 of 1: nicotinate phosphoribosyltransferase (EC 6.3.4.21). Genes: BIW11_01636 (A0A1V9XB08)
  5-phospho-alpha-D-ribose 1-diphosphate + nicotinate + ATP + H2O = nicotinate beta-D-ribonucleotide + ADP + phosphate + diphosphate [RHEA:36163]

Sub-pathway: deamido-NAD(+) from nicotinate D-ribonucleotide
Step 1 of 1: nicotinate-nucleotide adenylyltransferase (EC 2.7.7.18); nicotinamide-nucleotide adenylyltransferase (EC 2.7.7.1). Genes: BIW11_13503 (A0A1V9X247)
  nicotinate beta-D-ribonucleotide + ATP + H(+) = deamido-NAD(+) + diphosphate [RHEA:22860]
  beta-nicotinamide D-ribonucleotide + ATP + H(+) = diphosphate + NAD(+) [RHEA:21360]

Sub-pathway: NAD(+) from deamido-NAD(+) (L-Gln route)
Step 1 of 1: NAD(+) synthase (glutamine-hydrolyzing) (EC 6.3.5.1). Genes: BIW11_07925 (A0A1V9XRT5)
  deamido-NAD(+) + L-glutamine + ATP + H2O = L-glutamate + AMP + diphosphate + NAD(+) + H(+) [RHEA:24384]

Sub-pathway: quinolinate from L-kynurenine
Step 1 of 3: kynurenine 3-monooxygenase (EC 1.14.13.9). Genes: BIW11_06066 (A0A1V9XZR7)
  L-kynurenine + NADPH + O2 + H(+) = 3-hydroxy-L-kynurenine + NADP(+) + H2O [RHEA:20545]
